# Protein homeostasis > ubiquitin-proteasome system > membrane-associated protein degradation > ER-associated protein degradation (ERAD) > substrate processing > deglycosylating peptide:N-glycanase (PNG1)

Organism: Marchantia polymorpha
Source: MapMan bin assignment (MapMan store resource 538)

Genes assigned to this bin (1):
- mapoly0021s0092

Identifier: 19.2.4.2.3.4
Parent bin: Protein homeostasis > ubiquitin-proteasome system > membrane-associated protein degradation > ER-associated protein degradation (ERAD) > substrate processing
